Organism: Ananas comosus
Source: MapMan bin assignment (PLAZA 5.0)

Synthase (1):
Aco018320

MapMan bin: Amino acid metabolism > biosynthesis > aspartate family > aspartate-derived amino acids > threonine
Identifier: 4.1.2.2.7
Parent bin: Amino acid metabolism > biosynthesis > aspartate family > aspartate-derived amino acids
Child terms with annotated genes: Amino acid metabolism > biosynthesis > aspartate family > aspartate-derived amino acids > threonine > threonine synthase (1)
